# Protein biosynthesis > ribosome biogenesis > large ribosomal subunit (LSU) > LSU processome > 60S ribosomal subunit cytoplasmic maturation > maturation factor (GDP1)

Organism: Oryza sativa Kitaake
Source: MapMan bin assignment (PLAZA 5.0)

Genes assigned to this bin (1):
- OsKitaake03g021500

Identifier: 17.1.2.2.3.7
Parent bin: Protein biosynthesis > ribosome biogenesis > large ribosomal subunit (LSU) > LSU processome > 60S ribosomal subunit cytoplasmic maturation
